Vesicle trafficking > Golgi-ER retrograde trafficking > protein cargo receptor activities > cargo receptor (ERV-A)
Digitaria exilis, MapMan bin assignment (PLAZA 5.0)

Identifier: 22.2.2.1
Parent bin: Vesicle trafficking > Golgi-ER retrograde trafficking > protein cargo receptor activities

Genes assigned to this bin (8):
Dexi3A01G0020400, Dexi3B01G0020920, Dexi7A01G0008560, Dexi7A01G0010660, Dexi7B01G0009410, Dexi7B01G0011480, Dexi9A01G0037310, Dexi9B01G0036090
